Organism: Mycolicibacterium chitae. Proteins placed by automatic annotation (unreviewed entries).

Sub-pathway: N(2)-acetyl-L-ornithine from L-glutamate
Step 1 of 4: amino-acid N-acetyltransferase (EC 2.3.1.1); glutamate N-acetyltransferase (EC 2.3.1.35). Genes: argJ (NCTC10485_02090, A0A3S4T0E3)
  L-glutamate + acetyl-CoA = N-acetyl-L-glutamate + CoA + H(+) [RHEA:24292]
  N(2)-acetyl-L-ornithine + L-glutamate = N-acetyl-L-glutamate + L-ornithine [RHEA:15349]
Step 2 of 4: acetylglutamate kinase (EC 2.7.2.8). Genes: argB (NCTC10485_02091, A0A3S4RSI6)
  N-acetyl-L-glutamate + ATP = N-acetyl-L-glutamyl 5-phosphate + ADP [RHEA:14629]
Step 3 of 4: N-acetyl-gamma-glutamyl-phosphate reductase (EC 1.2.1.38). Genes: argC (NCTC10485_02089, A0A448I5K7)
  N-acetyl-L-glutamate 5-semialdehyde + phosphate + NADP(+) = N-acetyl-L-glutamyl 5-phosphate + NADPH + H(+) [RHEA:21588]
Step 4 of 4: acetylornithine transaminase (EC 2.6.1.11). Genes: argD (NCTC10485_02092, A0A3S4TLW8)
  N(2)-acetyl-L-ornithine + 2-oxoglutarate = N-acetyl-L-glutamate 5-semialdehyde + L-glutamate [RHEA:18049]

Sub-pathway: carbamoyl phosphate from bicarbonate
Step 1 of 1: carbamoyl-phosphate synthase (glutamine-hydrolyzing) (EC 6.3.5.5). Genes: carA (NCTC10485_02687, A0A448I7R0)
  hydrogencarbonate + L-glutamine + 2 ATP + H2O = carbamoyl phosphate + L-glutamate + 2 ADP + phosphate + 2 H(+) [RHEA:18633]
  L-glutamine + H2O = L-glutamate + NH4(+) [RHEA:15889]
Step 1 of 1: carbamoyl-phosphate synthase (glutamine-hydrolyzing) (EC 6.3.5.5); carbamoyl-phosphate synthase (ammonia) (EC 6.3.4.16). Genes: carB (NCTC10485_02686, A0A448I7W6)
  hydrogencarbonate + L-glutamine + 2 ATP + H2O = carbamoyl phosphate + L-glutamate + 2 ADP + phosphate + 2 H(+) [RHEA:18633]
  hydrogencarbonate + NH4(+) + 2 ATP = carbamoyl phosphate + 2 ADP + phosphate + 2 H(+) [RHEA:18029]

Sub-pathway: L-arginine from L-ornithine and carbamoyl phosphate
Step 2 of 3: argininosuccinate synthase (EC 6.3.4.5). Genes: argG (NCTC10485_02095, A0A448I5K5)
  L-citrulline + L-aspartate + ATP = 2-(N(omega)-L-arginino)succinate + AMP + diphosphate + H(+) [RHEA:10932]
Step 3 of 3: argininosuccinate lyase (EC 4.3.2.1). Genes: argH (NCTC10485_02096, A0A3S4VHL9)
  2-(N(omega)-L-arginino)succinate = fumarate + L-arginine [RHEA:24020]

Not placed at a step:
Other members. Genes: argR (NCTC10485_02094, A0A3S4S936)

Pathway: L-arginine biosynthesis (amino-acid biosynthesis) in Mycolicibacterium chitae.
